DNA replication in Novosphingobium subterraneum

Class: Genetic information processing. Proteins placed by automatic annotation (unreviewed entries).

Member: ribonucleoside-diphosphate reductase (EC 1.17.4.1). Genes: nrdF (NJ75_01820, A0A0B8ZKY6), NJ75_01816 (A0A0B8ZUZ2)
  a 2'-deoxyribonucleoside 5'-diphosphate + [thioredoxin]-disulfide + H2O = a ribonucleoside 5'-diphosphate + [thioredoxin]-dithiol [RHEA:23252]
